# Biosynthesis of various plant secondary metabolites - Spiribacter curvatus
KEGG pathway spiu00999
Organism: Spiribacter curvatus (Prokaryotes > Bacteria > other Gammaproteobacteria > Spiribacter)
Projected from a reference pathway through KEGG orthologs, so not all of it need apply to this organism.
Class: Metabolism > Biosynthesis of other secondary metabolites

Reactions:
  L-Methionine => S-Adenosyl-L-methionine. Orthophosphate + Diphosphate + S-Adenosyl-L-methionine <=> ATP + L-Methionine + H2O (R00177, EC 2.5.1.6). Catalysed by S-adenosylmethionine synthetase: SPICUR_01755.
  3-Dehydroshikimate => 3,5-Dehydroshikimate. 3-Dehydroshikimate + NADP+ <=> 3,5-Dehydroshikimate + NADPH + H+ (R12885, EC 1.1.1.25). Catalysed by shikimate dehydrogenase: SPICUR_01420.
